FMN biosynthesis in Volvox carteri f. nagariensis

Class: Cofactor biosynthesis. Proteins placed by automatic annotation (unreviewed entries).

Other members. Genes: VOLCADRAFT_103251 (D8TKH7), VOLCADRAFT_107321 (D8UD87)
